Pathway: beta-Lactam resistance - Staphylococcus piscifermentans
KEGG pathway spic01501
Organism: Staphylococcus piscifermentans (Prokaryotes > Bacteria > Bacilli > Staphylococcus)
Projected from a reference pathway through KEGG orthologs, so not all of it need apply to this organism.
Only part of this genome's gene assignments is listed here.
Class: Human Diseases > Drug resistance: antimicrobial

## Interactions and regulation (reference wiring, genes placed by orthology)
- beta-Lactam antibiotics inhibits pbpA, pbp2, pbpF and bmrA.
- beta-Lactam antibiotics indirectly activates oppA group (oppA, oppB, oppC, oppD, oppF).

## Genes
- pbp2 (SAMEA4384060_1487): penicillin-binding protein 1A [K05366; EC 2.4.99.28, 3.4.16.4]
- oppF (SAMEA4384060_1977): oligopeptide transport system ATP-binding protein OppF [K10823]
- pbpA (SAMEA4384060_1774): penicillin-binding protein 1 [K12552; EC 3.4.-.-]
- pbpF (SAMEA4384060_1396): penicillin-binding protein 3 [K12553; EC 3.4.-.-]
- oppA (SAMEA4384060_1976): putative peptide binding protein OppA [K15580]
- oppB (SAMEA4384060_1980): peptide ABC transporter permease [K15581]
- oppC (SAMEA4384060_1979): putative oligopeptide transport system permease OppC [K15582]
- oppD (SAMEA4384060_1978): oligopeptide transport system ATP-binding protein OppD [K15583]
- bmrA (SAMEA4384060_2227): ATP-binding cassette transporter A [K18104; EC 7.6.2.2]
